Riboflavin biosynthesis in Riemerella anatipestifer ATCC 11845 = DSM 15868

Class: Cofactor biosynthesis. Proteins placed by automatic annotation (unreviewed entries).

Sub-pathway: 2-hydroxy-3-oxobutyl phosphate from D-ribulose 5-phosphate
Step 1 of 1: 3,4-dihydroxy-2-butanone-4-phosphate synthase (EC 4.1.99.12). Genes: ribB (RA0C_1859, E4TD66)
  D-ribulose 5-phosphate = (2S)-2-hydroxy-3-oxobutyl phosphate + formate + H(+) [RHEA:18457]

Sub-pathway: 5-amino-6-(D-ribitylamino)uracil from GTP
Step 1 of 4: GTP cyclohydrolase II (EC 3.5.4.25). Genes: ribA (RA0C_1735, E4TCV3)
  GTP + 4 H2O = 2,5-diamino-6-hydroxy-4-(5-phosphoribosylamino)-pyrimidine + formate + 2 phosphate + 3 H(+) [RHEA:23704]
Step 2 of 4: diaminohydroxyphosphoribosylaminopyrimidine deaminase (EC 3.5.4.26); 5-amino-6-(5-phosphoribosylamino)uracil reductase (EC 1.1.1.193). Genes: RA0C_1956 (E4TDF8)
  2,5-diamino-6-hydroxy-4-(5-phosphoribosylamino)-pyrimidine + H2O + H(+) = 5-amino-6-(5-phospho-D-ribosylamino)uracil + NH4(+) [RHEA:21868]
  5-amino-6-(5-phospho-D-ribitylamino)uracil + NADP(+) = 5-amino-6-(5-phospho-D-ribosylamino)uracil + NADPH + H(+) [RHEA:17845]

Sub-pathway: riboflavin from 2-hydroxy-3-oxobutyl phosphate and 5-amino-6-(D-ribitylamino)uracil
Step 1 of 2: 6,7-dimethyl-8-ribityllumazine synthase (EC 2.5.1.78). Genes: ribH (RA0C_1472, E4TAK4)
  (2S)-2-hydroxy-3-oxobutyl phosphate + 5-amino-6-(D-ribitylamino)uracil = 6,7-dimethyl-8-(1-D-ribityl)lumazine + phosphate + 2 H2O + H(+) [RHEA:26152]
